Organism: Arachis ipaensis

Inferred computationally, by protein orthology, from the curated rice pathway; names of forms and residue numbers follow that pathway's proteins.

Steps, following the curated links (steps without a link are placed after those that make their inputs):

(1) Phenylalanine ammonia-lyase
Inputs: L-Phe
Outputs: NH3 + trans-cinnamate
Location: cytosol
Catalyst: Homologues of phenylalanine ammonia-lyase (LOC_OS04G43760.1), phenylalanine ammonia-lyase activity (EC 4.3.1.24)
Where:
  L-Phe = L-phenylalanine zwitterion
  trans-cinnamate = trans-cinnamic acid
  Homologues of phenylalanine ammonia-lyase (LOC_OS04G43760.1) = any of Araip.P78H4, Araip.69J63, Araip.JIL9K, Araip.V9S7Z, Araip.GM19P
Follows, from another pathway: aromatic amino acid transferase
Next: step 2

(2) Trans-cinnamate 4-monooxygenase
Inputs: trans-cinnamate + O2 + NADPH + H+
Outputs: H2O + NADP+ + 4-coumarate
Location: cytosol
Catalyst: Homologues of cytochrome P450 (LOC_OS05G25640.1), trans-cinnamate 4-monooxygenase activity (EC 1.14.14.91)
Where:
  4-coumarate = trans-4-coumaric acid
  Homologues of cytochrome P450 (LOC_OS05G25640.1) = any of Araip.M5K02, Araip.JY2CI

(3) ferulate+coenzyme A+ATP->feruloyl-CoA+AMP+diphosphate
Inputs: ATP + CoA-SH + ferulate
Outputs: AMP + PPi + feruloyl-CoA
Location: cytosol
Catalyst: Homologues of 4 coumarate-CoA ligase like 2 (LOC_OS02G46970.1), CoA-ligase activity
Where:
  CoA-SH = coenzyme A(4-)
  ferulate = trans-ferulic acid
  feruloyl-CoA = trans-feruloyl-CoA
  Homologues of 4 coumarate-CoA ligase like 2 (LOC_OS02G46970.1) = any of Araip.KST4J, Araip.N7P6W, Araip.U6BJT, Araip.W68C4

(4) caffeate+coenzyme A+ATP->caffeoyl-CoA+AMP+diphosphate
Inputs: ATP + CoA-SH + caffeate
Outputs: AMP + PPi + caffeoyl-CoA
Location: cytosol
Catalyst: Homologues of 4 coumarate-CoA ligase like 2 (LOC_OS02G46970.1), CoA-ligase activity
Where:
  caffeate = cis-caffeic acid

Members (11): Araip.69J63, Araip.GM19P, Araip.JIL9K, Araip.JY2CI, Araip.KST4J, Araip.M5K02, Araip.N7P6W, Araip.P78H4, Araip.U6BJT, Araip.V9S7Z, Araip.W68C4

These steps make up the pathway: Suberin biosynthesis
Plant Reactome R-AIP-1119418; GO: suberin biosynthetic process (GO:0010345)

Parent pathway: Secondary metabolism